Organism: Erythrobacter dokdonensis DSW-74. Proteins placed by automatic annotation (unreviewed entries).

Sub-pathway: L-cysteine from L-serine
Step 2 of 2: cysteine synthase (EC 2.5.1.47). Genes: I603_0767 (A0A1A7BLN1)
  O-acetyl-L-serine + hydrogen sulfide = L-cysteine + acetate [RHEA:14829]

Pathway: L-cysteine biosynthesis (amino-acid biosynthesis) in Erythrobacter dokdonensis DSW-74.
